# Pbr019258.1 targets

Organism: Pyrus bretschneideri
Source: PlantRegMap
Method: promoter motif matches that lie in conserved elements or pass the FunTFBS conservation filter

Targets with a functional binding site (FunTFBS) (7):
Pbr007677.1, Pbr017456.1, Pbr006264.1, Pbr020660.1, Pbr028474.1, Pbr021305.1, Pbr008047.1

Targets with a motif in a conserved element (34):
Pbr003350.1, Pbr003197.1, Pbr013213.1, Pbr039799.1, Pbr026527.1, Pbr010980.1, Pbr019798.1, Pbr036346.1, Pbr000728.1, Pbr009262.1, Pbr000752.1, Pbr028191.1, Pbr035136.1, Pbr021635.1, Pbr001843.1, Pbr032354.1, Pbr033804.1, Pbr009892.1, Pbr031942.1, Pbr000396.1, Pbr034574.1, Pbr035093.1, Pbr034823.1, Pbr040657.1, Pbr014381.1,
Pbr008740.1, Pbr042910.1, Pbr023430.1, Pbr036254.1, Pbr025823.1, Pbr016224.1, Pbr034048.1, Pbr018672.1, Pbr015787.1
